Molybdopterin biosynthesis in Gluconobacter wancherniae NBRC 103581

Class: Cofactor biosynthesis. Proteins placed by automatic annotation (unreviewed entries).

Member: molybdopterin synthase (EC 2.8.1.12). Genes: moaE (GWA01_02070, A0A511B3Q3)
  2 [molybdopterin-synthase sulfur-carrier protein]-C-terminal-Gly-aminoethanethioate + cyclic pyranopterin phosphate + H2O = molybdopterin + 2 [molybdopterin-synthase sulfur-carrier protein]-C-terminal Gly-Gly + 2 H(+) [RHEA:26333]
Member: molybdopterin molybdotransferase (EC 2.10.1.1). Genes: moeA (GWA01_02020, A0A511AXT7)
  adenylyl-molybdopterin + molybdate = Mo-molybdopterin + AMP + H(+) [RHEA:35047]
Member: GTP 3',8-cyclase (EC 4.1.99.22). Genes: moaA (GWA01_02030, A0A511AYS1)
  GTP + AH2 + S-adenosyl-L-methionine = (8S)-3',8-cyclo-7,8-dihydroguanosine 5'-triphosphate + 5'-deoxyadenosine + L-methionine + A + H(+) [RHEA:49576]
Member: cyclic pyranopterin monophosphate synthase (EC 4.6.1.17). Genes: moaC (GWA01_02040, A0A511AWA7)
  (8S)-3',8-cyclo-7,8-dihydroguanosine 5'-triphosphate = cyclic pyranopterin phosphate + diphosphate [RHEA:49580]
Other members. Genes: GWA01_07150 (A0A511AXL4)
